Myo-inositol degradation into D-glucuronate in Furnarius figulus

Class: Polyol metabolism. Proteins placed by automatic annotation (unreviewed entries).

Sub-pathway: D-glucuronate from myo-inositol
Step 1 of 1: inositol oxygenase (EC 1.13.99.1). Genes: Miox (FURFIG_R08809, A0A7K5BE64)
  myo-inositol + O2 = D-glucuronate + H2O + H(+) [RHEA:23696]
